Phosphatidylcholine biosynthesis in Dissostichus mawsoni

Class: Phospholipid metabolism. Proteins placed by automatic annotation (unreviewed entries).

Sub-pathway: phosphatidylcholine from phosphocholine
Step 1 of 2: choline-phosphate cytidylyltransferase (EC 2.7.7.15). Genes: F7725_028522 (A0A7J5XG04), F7725_028551 (A0A7J5XGN0), F7725_006755 (A0A7J5XVR6), F7725_011641 (A0A7J5ZA13)
  phosphocholine + CTP + H(+) = CDP-choline + diphosphate [RHEA:18997]
